# Homologous recombination - Sphingomonas bisphenolicum
KEGG pathway sbin03440
Organism: Sphingomonas bisphenolicum (Prokaryotes > Bacteria > Alphaproteobacteria > Sphingomonas)
Derived from the reference map by orthology, which does not show that the pathway is active here.
Class: Genetic Information Processing > Replication and repair

Genes
  recJ (SBA_ch1_03590): single-stranded-DNA-specific exonuclease [K07462; EC 3.1.-.-]
  SBA_ch1_07300: single-stranded DNA-binding protein [K03111]
  SBA_pBAR3_1030: hypothetical protein [K03111]
  SBA_pBAR4_0270: hypothetical protein [K03111]
  SBA_pBAR4_0390: hypothetical protein [K03111]
  recF (SBA_ch1_03480): DNA replication and repair protein RecF [K03629]
  recO (SBA_ch1_26760): DNA repair protein RecO [K03584]
  recR (SBA_ch1_16000): recombination protein RecR [K06187]
  recA (SBA_ch1_03640): protein RecA [K03553]
  SBA_ch1_00770: DNA polymerase I [K02335; EC 2.7.7.7]
  ruvA (SBA_ch1_07590): Holliday junction ATP-dependent DNA helicase RuvA [K03550]
  ruvB (SBA_ch1_07600): Holliday junction ATP-dependent DNA helicase RuvB [K03551; EC 5.6.2.4]
  ruvC (SBA_ch1_13610): crossover junction endodeoxyribonuclease RuvC [K01159; EC 3.1.21.10]
  SBA_ch1_30440: ATP-dependent DNA helicase RecG [K03655; EC 5.6.2.4]
  SBA_ch1_25140: DNA-directed DNA polymerase [K02337; EC 2.7.7.7]
  SBA_ch1_03340: DNA polymerase III subunit beta [K02338; EC 2.7.7.7]
  dnaX (SBA_ch1_29500): DNA polymerase III subunit gamma/tau [K02343; EC 2.7.7.7]
  holA (SBA_ch1_05240): DNA polymerase III subunit delta [K02340; EC 2.7.7.7]
  SBA_ch1_23640: DNA polymerase III subunit delta' [K02341; EC 2.7.7.7]
  dnaQ (SBA_ch1_05600): DNA polymerase III subunit epsilon [K02342; EC 2.7.7.7]
  SBA_ch1_15290: hypothetical protein [K02339; EC 2.7.7.7]
  priA (SBA_ch1_15920): primosomal protein N' [K04066; EC 5.6.2.4]
